Organism: Durio zibethinus
Source: MapMan bin assignment (PLAZA 5.0)

Genes assigned to this bin (1):
- Duzib235G0895

MapMan bin: Cell cycle organisation > mitosis and meiosis > meiotic recombination > meiotic initiation > chromosome axis protein (ASY4)
Identifier: 13.3.5.1.6
Parent bin: Cell cycle organisation > mitosis and meiosis > meiotic recombination > meiotic initiation
